A KEGG organism pathway
Organism: Oleiphilus messinensis (Prokaryotes > Bacteria > other Gammaproteobacteria > Oleiphilus)
The steps and any description are KEGG's general ones. This genome's genes are matched to them by orthology.

## Reaction sequence 1
(1) L-Glutamate => L-Glutamyl-tRNA(Glu). tRNA(Glu) + L-Glutamate + ATP <=> L-Glutamyl-tRNA(Glu) + Diphosphate + AMP (R05578, EC 6.1.1.17). Catalysed by glutamyl-tRNA synthetase: gltX (OLMES_2188).
(2) L-Glutamyl-tRNA(Glu) => (S)-4-Amino-5-oxopentanoate. L-Glutamyl-tRNA(Glu) + NADPH + H+ <=> (S)-4-Amino-5-oxopentanoate + tRNA(Glu) + NADP+ (R04109, EC 1.2.1.70). Catalysed by glutamyl-tRNA reductase: OLMES_1186.
(3) (S)-4-Amino-5-oxopentanoate => 5-Aminolevulinate. 5-Aminolevulinate <=> (S)-4-Amino-5-oxopentanoate (R02272, EC 5.4.3.8). Catalysed by glutamate-1-semialdehyde 2,1-aminomutase: OLMES_4742.
(4) 5-Aminolevulinate => Porphobilinogen. 2 5-Aminolevulinate <=> Porphobilinogen + 2 H2O (R00036, EC 4.2.1.24). Catalysed by porphobilinogen synthase: OLMES_4583.
(5) Porphobilinogen => Hydroxymethylbilane. 4 Porphobilinogen + H2O <=> Hydroxymethylbilane + 4 Ammonia (R00084, EC 2.5.1.61). Catalysed by hydroxymethylbilane synthase: OLMES_0372.
(6) Hydroxymethylbilane => Uroporphyrinogen III. Hydroxymethylbilane <=> Uroporphyrinogen III + H2O (R03165, EC 4.2.1.75). Catalysed by uroporphyrinogen-III synthase: OLMES_0371.
(7) Uroporphyrinogen III => Coproporphyrinogen III. Uroporphyrinogen III <=> Coproporphyrinogen III + 4 CO2 (R03197, EC 4.1.1.37). Catalysed by uroporphyrinogen decarboxylase: OLMES_0795.
(8) Coproporphyrinogen III => Protoporphyrinogen IX. Coproporphyrinogen III + Oxygen <=> Protoporphyrinogen IX + 2 CO2 + 2 H2O (R03220, EC 1.3.3.3). Catalysed by coproporphyrinogen III oxidase: OLMES_0039. Alternatively: Coproporphyrinogen III + 2 S-Adenosyl-L-methionine <=> Protoporphyrinogen IX + 2 CO2 + 2 L-Methionine + 2 5'-Deoxyadenosine (R06895, EC 1.3.98.3). Catalysed by oxygen-independent coproporphyrinogen III oxidase: OLMES_1086, OLMES_1597, OLMES_2255.
(9) Protoporphyrinogen IX => Protoporphyrin. Protoporphyrinogen IX + 3 Acceptor <=> Protoporphyrin + 3 Reduced acceptor (R12605, EC 1.3.99.-). Catalysed by protoporphyrinogen IX oxidase: OLMES_4739.
(10) Protoporphyrin => Heme. Protoporphyrin + Fe2+ <=> Heme + 2 H+ (R00310, EC 4.98.1.1). Catalysed by protoporphyrin/coproporphyrin ferrochelatase: hemH (OLMES_4813).

## Reaction sequence 2
(1) Cob(II)yrinate a,c diamide => Adenosyl cobyrinate a,c diamide. 2 ATP + 2 Cob(II)yrinate a,c diamide + [Reduced NADPH---hemoprotein reductase] <=> 2 Triphosphate + 2 Adenosyl cobyrinate a,c diamide + [Oxidized NADPH---hemoprotein reductase] (R12184, EC 2.5.1.17). Catalysed by cob(I)alamin adenosyltransferase: OLMES_3595; cob(I)alamin adenosyltransferase: OLMES_2749.
(2) Adenosyl cobyrinate a,c diamide => Adenosyl cobyrinate hexaamide. Adenosyl cobyrinate a,c diamide + 4 L-Glutamine + 4 ATP + 4 H2O <=> Adenosyl cobyrinate hexaamide + 4 L-Glutamate + 4 Orthophosphate + 4 ADP (R05225, EC 6.3.5.10). Catalysed by adenosylcobyric acid synthase: OLMES_2766.
(3) Adenosyl cobyrinate hexaamide => Adenosyl cobinamide. ATP + Adenosyl cobyrinate hexaamide + (R)-1-Aminopropan-2-ol <=> ADP + Orthophosphate + Adenosyl cobinamide (R07302, EC 6.3.1.10). Catalysed by cobalamin biosynthesis protein CobC: OLMES_2744; adenosylcobinamide-phosphate synthase: OLMES_2745.
(4) Adenosyl cobinamide => Adenosyl cobinamide phosphate. Adenosyl cobinamide + ATP <=> Adenosyl cobinamide phosphate + ADP (R05221, EC 2.7.1.156). Catalysed by adenosylcobinamide kinase / adenosylcobinamide-phosphate guanylyltransferase: OLMES_2587. Alternatively: Adenosyl cobinamide + GTP <=> Adenosyl cobinamide phosphate + GDP (R06558, EC 2.7.1.156). Catalysed by adenosylcobinamide kinase / adenosylcobinamide-phosphate guanylyltransferase: OLMES_2587.
* Alternative to steps 3-4: Adenosyl cobyrinate hexaamide => Adenosyl cobinamide phosphate. Adenosyl cobyrinate hexaamide + D-1-Aminopropan-2-ol O-phosphate + ATP <=> Adenosyl cobinamide phosphate + ADP + Orthophosphate (R06529, EC 6.3.1.10). Catalysed by cobalamin biosynthesis protein CobC: OLMES_2744; adenosylcobinamide-phosphate synthase: OLMES_2745.
(5) Adenosyl cobinamide phosphate => Adenosine-GDP-cobinamide. Adenosyl cobinamide phosphate + GTP <=> Adenosine-GDP-cobinamide + Diphosphate (R05222, EC 2.7.7.62). Catalysed by adenosylcobinamide kinase / adenosylcobinamide-phosphate guanylyltransferase: OLMES_2587.
(6) New starting compound: Dimethylbenzimidazole => N1-(5-Phospho-alpha-D-ribosyl)-5,6-dimethylbenzimidazole. Nicotinate D-ribonucleotide + Dimethylbenzimidazole <=> Nicotinate + N1-(5-Phospho-alpha-D-ribosyl)-5,6-dimethylbenzimidazole + H+ (R04148, EC 2.4.2.21). Catalysed by nicotinate-nucleotide--dimethylbenzimidazole phosphoribosyltransferase: OLMES_2742.
(7) N1-(5-Phospho-alpha-D-ribosyl)-5,6-dimethylbenzimidazole => alpha-Ribazole. N1-(5-Phospho-alpha-D-ribosyl)-5,6-dimethylbenzimidazole + H2O <=> alpha-Ribazole + Orthophosphate (R04594, EC 3.1.3.73). Catalysed by alpha-ribazole phosphatase: OLMES_2741.
(8) Adenosine-GDP-cobinamide + alpha-Ribazole => Cobamide coenzyme. Cobamide coenzyme + GMP <=> Adenosine-GDP-cobinamide + alpha-Ribazole (R05223, EC 2.7.8.26). Catalysed by adenosylcobinamide-GDP ribazoletransferase: OLMES_2740.

## Reaction sequence 3
(1) L-Glutamyl-tRNA(Glu) => (S)-4-Amino-5-oxopentanoate. Reaction R04109 (OLMES_1186), as in step 2 of reaction sequence 1.
(2) (S)-4-Amino-5-oxopentanoate => 5-Aminolevulinate. Reaction R02272 (OLMES_4742), as in step 3 of reaction sequence 1.
(3) 5-Aminolevulinate => Porphobilinogen. Reaction R00036 (OLMES_4583), as in step 4 of reaction sequence 1.
(4) Porphobilinogen => Hydroxymethylbilane. Reaction R00084 (OLMES_0372), as in step 5 of reaction sequence 1.
(5) Hydroxymethylbilane => Uroporphyrinogen III. Reaction R03165 (OLMES_0371), as in step 6 of reaction sequence 1.
(6) Uroporphyrinogen III => Precorrin 2. 2 S-Adenosyl-L-methionine + Uroporphyrinogen III <=> 2 S-Adenosyl-L-homocysteine + Precorrin 2 (R03194, EC 2.1.1.107). Catalysed by uroporphyrin-III C-methyltransferase / precorrin-2 dehydrogenase / sirohydrochlorin ferrochelatase: OLMES_3261; uroporphyrin-III C-methyltransferase: hemX (OLMES_0370).
(7) Precorrin 2 => Sirohydrochlorin. Precorrin 2 + NAD+ <=> Sirohydrochlorin + NADH + H+ (R03947, EC 1.3.1.76). Catalysed by uroporphyrin-III C-methyltransferase / precorrin-2 dehydrogenase / sirohydrochlorin ferrochelatase: OLMES_3261.
(8) Sirohydrochlorin => Siroheme. Siroheme + 2 H+ <=> Fe2+ + Sirohydrochlorin (R02864, EC 4.99.1.4). Catalysed by uroporphyrin-III C-methyltransferase / precorrin-2 dehydrogenase / sirohydrochlorin ferrochelatase: OLMES_3261.

## Reaction sequence 4
(1) Uroporphyrinogen III => Precorrin 2. Reaction R03194 (OLMES_3261, hemX), as in step 6 of reaction sequence 3.
(2) Precorrin 2 => Sirohydrochlorin. Reaction R03947 (OLMES_3261), as in step 7 of reaction sequence 3.
(3) Sirohydrochlorin => Cobalt-sirohydrochlorin. Sirohydrochlorin + Cobalt ion <=> Cobalt-sirohydrochlorin + 2 H+ (R05807, EC 4.99.1.3). Catalysed by sirohydrochlorin cobaltochelatase: OLMES_2501, OLMES_2754.
(4) Cobalt-sirohydrochlorin => Cobalt-factor III. Cobalt-sirohydrochlorin + S-Adenosyl-L-methionine <=> Cobalt-factor III + S-Adenosyl-L-homocysteine (R05808, EC 2.1.1.151). Catalysed by precorrin-2/cobalt-factor-2 C20-methyltransferase: OLMES_2757.
(5) Cobalt-factor III => Cobalt-precorrin 4. S-Adenosyl-L-methionine + Cobalt-factor III + Reduced acceptor <=> S-Adenosyl-L-homocysteine + Cobalt-precorrin 4 + Acceptor (R11580, EC 2.1.1.272). Catalysed by precorrin-3B C17-methyltransferase / cobalt-factor III methyltransferase: OLMES_2759.
(6) Cobalt-precorrin 4 => Cobalt-precorrin 5A. Cobalt-precorrin 4 + S-Adenosyl-L-methionine <=> Cobalt-precorrin 5A + S-Adenosyl-L-homocysteine (R05810, EC 2.1.1.271). Catalysed by precorrin-4/cobalt-precorrin-4 C11-methyltransferase: OLMES_2760.
(7) Cobalt-precorrin 5A => Cobalt-precorrin 5B. Cobalt-precorrin 5A + H2O <=> Cobalt-precorrin 5B + Acetaldehyde (R07772, EC 3.7.1.12). Catalysed by cobalt-precorrin 5A hydrolase: OLMES_2758.
(8) Cobalt-precorrin 5B => Cobalt-precorrin 6. Cobalt-precorrin 5B + S-Adenosyl-L-methionine <=> Cobalt-precorrin 6 + S-Adenosyl-L-homocysteine (R07773, EC 2.1.1.195). Catalysed by cobalt-precorrin-5B (C1)-methyltransferase: OLMES_2752.
(9) Cobalt-precorrin 6 => Cobalt-dihydro-precorrin 6. Cobalt-precorrin 6 + NADH + H+ <=> Cobalt-dihydro-precorrin 6 + NAD+ (R05812, EC 1.3.1.106). Catalysed by precorrin-6A/cobalt-precorrin-6A reductase: OLMES_2753.
(10) Cobalt-dihydro-precorrin 6 => Cobalt-precorrin 7. Cobalt-dihydro-precorrin 6 + S-Adenosyl-L-methionine <=> Cobalt-precorrin 7 + S-Adenosyl-L-homocysteine + CO2 (R07774, EC 2.1.1.196). Catalysed by precorrin-6B C5,15-methyltransferase / cobalt-precorrin-6B C5,C15-methyltransferase: OLMES_2756.
(11) Cobalt-precorrin 7 => Cobalt-precorrin 8. Cobalt-precorrin 7 + S-Adenosyl-L-methionine <=> Cobalt-precorrin 8 + S-Adenosyl-L-homocysteine (R07775, EC 2.1.1.289). Catalysed by precorrin-6B C5,15-methyltransferase / cobalt-precorrin-6B C5,C15-methyltransferase: OLMES_2756.
(12) Cobalt-precorrin 8 <=> Cobyrinate (R05814, EC 5.4.99.60). Catalysed by precorrin-8X/cobalt-precorrin-8 methylmutase: OLMES_2755.
(13) Cobyrinate => Cob(II)yrinate a,c diamide. Cobyrinate + 2 L-Glutamine + 2 ATP + 2 H2O <=> Cob(II)yrinate a,c diamide + 2 L-Glutamate + 2 ADP + 2 Orthophosphate (R05815, EC 6.3.5.11). Catalysed by cobyrinic acid a,c-diamide synthase: OLMES_2750, OLMES_2751.

## Reaction sequence 5 (genes listed for only part of it)
(1) Uroporphyrinogen III => Precorrin 2. Reaction R03194 (OLMES_3261, hemX), as in step 6 of reaction sequence 3.
(2) Precorrin 2 => Precorrin 3A. S-Adenosyl-L-methionine + Precorrin 2 <=> S-Adenosyl-L-homocysteine + Precorrin 3A + H+ (R03948, EC 2.1.1.130). Catalysed by precorrin-2/cobalt-factor-2 C20-methyltransferase: OLMES_2757.
(3) Precorrin 3A => Precorrin 3B. Reaction R05217. No gene is listed for this step.
(4) Precorrin 3B => Precorrin 4. S-Adenosyl-L-methionine + Precorrin 3B <=> S-Adenosyl-L-homocysteine + Precorrin 4 (R05180, EC 2.1.1.131). Catalysed by precorrin-3B C17-methyltransferase / cobalt-factor III methyltransferase: OLMES_2759.
(5) Precorrin 4 => Precorrin 5. S-Adenosyl-L-methionine + Precorrin 4 <=> S-Adenosyl-L-homocysteine + Precorrin 5 (R05181, EC 2.1.1.133). Catalysed by precorrin-4/cobalt-precorrin-4 C11-methyltransferase: OLMES_2760.
(6) Precorrin 5 => Precorrin 6X. Reaction R05219. No gene is listed for this step.
(7) Precorrin 6X => Precorrin 6Y. Precorrin 6Y + NADP+ <=> Precorrin 6X + NADPH + H+ (R05150, EC 1.3.1.54). Catalysed by precorrin-6A/cobalt-precorrin-6A reductase: OLMES_2753.
(8) Precorrin 6Y => Precorrin 8X. 2 S-Adenosyl-L-methionine + Precorrin 6Y <=> 2 S-Adenosyl-L-homocysteine + Precorrin 8X + CO2 (R05149, EC 2.1.1.132). Catalysed by precorrin-6B C5,15-methyltransferase / cobalt-precorrin-6B C5,C15-methyltransferase: OLMES_2756.
(9) Precorrin 8X <=> Hydrogenobyrinate (R05177, EC 5.4.99.61). Catalysed by precorrin-8X/cobalt-precorrin-8 methylmutase: OLMES_2755.
(10) Hydrogenobyrinate => Hydrogenobyrinate a,c diamide. Hydrogenobyrinate + 2 L-Glutamine + 2 ATP + 2 H2O <=> Hydrogenobyrinate a,c diamide + 2 Orthophosphate + 2 L-Glutamate + 2 ADP (R05224, EC 6.3.5.9). Catalysed by cobyrinic acid a,c-diamide synthase: OLMES_2750, OLMES_2751.
(11) Hydrogenobyrinate a,c diamide => Cob(II)yrinate a,c diamide. Hydrogenobyrinate a,c diamide + Cobalt ion + ATP + H2O <=> Cob(II)yrinate a,c diamide + Orthophosphate + ADP + H+ (R05227, EC 6.6.1.2). Catalysed by cobaltochelatase CobN: OLMES_2765; cobaltochelatase CobS: OLMES_1169; cobaltochelatase CobT: OLMES_1168.

## Further reactions
* Coproporphyrin III => Fe-coproporphyrin III. Fe-coproporphyrin III + 2 H+ <=> Coproporphyrin III + Fe2+ (R11329, EC 4.99.1.9). Catalysed by protoporphyrin/coproporphyrin ferrochelatase: hemH.
* Cob(I)yrinate a,c diamide => Adenosyl cobyrinate a,c diamide. Cob(I)yrinate a,c diamide + ATP <=> Adenosyl cobyrinate a,c diamide + Triphosphate (R05220, EC 2.5.1.17). Catalysed by cob(I)alamin adenosyltransferase: OLMES_3595; cob(I)alamin adenosyltransferase: OLMES_2749.
* Uroporphyrinogen I => Coproporphyrinogen I. Uroporphyrinogen I <=> Coproporphyrinogen I + 4 CO2 (R04972, EC 4.1.1.37). Catalysed by uroporphyrinogen decarboxylase: OLMES_0795.
* Protoporphyrin => Magnesium protoporphyrin. ATP + Protoporphyrin + Magnesium cation + H2O <=> ADP + Orthophosphate + Magnesium protoporphyrin + 2 H+ (R03877, EC 6.6.1.1). Catalysed by magnesium chelatase subunit D: OLMES_2748.
* Fe2+ => Fe3+. Oxygen + 4 Fe2+ + 4 H+ <=> 4 Fe3+ + 2 H2O (R00078, EC 1.16.3.1). Catalysed by bacterioferritin: OLMES_5418, OLMES_5419.
* Heme => Heme O. Heme + H2O + trans,trans-Farnesyl diphosphate <=> Heme O + Diphosphate (R07411, EC 2.5.1.141). Catalysed by heme o synthase: OLMES_3243.
* Heme O => Heme A. Heme O + H2O + 2 Acceptor <=> Heme A + 2 Reduced acceptor (R07412, EC 1.17.99.9). Catalysed by heme a synthase: OLMES_3242.
* Heme => Biliverdin-IX-delta + Fe2+. Heme + 3 Reduced acceptor + 3 Oxygen <=> Biliverdin-IX-delta + CO + Fe2+ + 3 Acceptor + 3 H2O (R11816, EC 1.14.99.58). Catalysed by heme oxygenase (biliverdin-IX-beta and delta-forming): OLMES_1062.
* Heme => Biliverdin-IX-beta + Fe2+. Heme + 3 Reduced acceptor + 3 Oxygen <=> Biliverdin-IX-beta + CO + Fe2+ + 3 Acceptor + 3 H2O (R11817, EC 1.14.99.58). Catalysed by heme oxygenase (biliverdin-IX-beta and delta-forming): OLMES_1062.
* Cob(I)alamin => Cobamide coenzyme. ATP + Cob(I)alamin <=> Triphosphate + Cobamide coenzyme (R01492, EC 2.5.1.17). Catalysed by cob(I)alamin adenosyltransferase: OLMES_3595; cob(I)alamin adenosyltransferase: OLMES_2749.
* Cobinamide => Adenosyl cobinamide. ATP + Cobinamide <=> Triphosphate + Adenosyl cobinamide (R07268, EC 2.5.1.17). Catalysed by cob(I)alamin adenosyltransferase: OLMES_3595; cob(I)alamin adenosyltransferase: OLMES_2749.

Name of this pathway: Porphyrin metabolism - Oleiphilus messinensis
KEGG pathway ome00860
Class: Metabolism > Metabolism of cofactors and vitamins

## Modules complete in this genome
* Heme biosynthesis, plants and bacteria, glutamate => heme (M00121)
* Cobalamin biosynthesis, cobyrinate a,c-diamide => cobalamin (M00122)
* Siroheme biosynthesis, glutamyl-tRNA => siroheme (M00846)
